Translation factors in Methanomassiliicoccaceae archaeon DOK

Genome GCA_009911715.1 (Thermoplasmatota); 14 of 21 orthologous groups present.

- SUI1, Translation initiation factor 1 (eIF-1/SUI1) (COG0023): JS82_01375 (QHK16854.1, 99 aa)
- Efp, Translation elongation factor P (EF-P)/translation initiation factor 5A (eIF-5A) (COG0231): JS82_01260 (QHK16835.1, 127 aa)
- InfA, Translation initiation factor IF-1 (COG0361): JS82_08715 (QHK18177.1, 109 aa)
- FusA, Translation elongation factor EF-G, a GTPase (COG0480): JS82_07610 (QHK17980.1, 746 aa)
- InfB, Translation initiation factor IF-2, a GTPase (COG0532): JS82_09325 (QHK18286.1, 582 aa)
- SUI2, Translation initiation factor 2, alpha subunit (eIF-2alpha) (COG1093): JS82_07920 (QHK18037.1, 260 aa)
- GCD2, Translation initiation factor 2B subunit, eIF-2B alpha/beta/delta family (COG1184): JS82_01040 (QHK16798.1, 308 aa)
- eRF1, Peptide chain release factor 1 (eRF1) (COG1503): JS82_01510 (QHK16878.1, 409 aa)
- GCD7, Translation initiation factor 2, beta subunit (eIF-2beta)/eIF-5 N-terminal domain (COG1601): JS82_07640 (QHK17986.1, 211 aa)
- TIF6, Translation initiation factor 6 (eIF-6) (COG1976): JS82_04830 (QHK18410.1, 219 aa)
- EFB1, Translation elongation factor EF-1beta (COG2092): JS82_09425 (QHK18303.1, 89 aa)
- SelB, Selenocysteine-specific translation elongation factor SelB (COG3276): JS82_05020 (QHK17494.1, 320 aa)
- TEF1, Translation elongation factor EF-1alpha (GTPase) (COG5256): JS82_07605 (QHK17979.1, 421 aa)
- GCD11, Translation initiation factor 2, gamma subunit (eIF-2gamma, GTPase) (COG5257): JS82_09310 (QHK18283.1, 411 aa)
Not found in this genome: TufA (COG0050), Pth (COG0193), PrfA (COG0216), Tsf (COG0264), InfC (COG0290), PrfB (COG1186), PrfC (COG4108)
